L-valine biosynthesis in Fusarium zealandicum

Class: Amino-acid biosynthesis. Proteins placed by automatic annotation (unreviewed entries).

Sub-pathway: L-valine from pyruvate
Step 1 of 4: acetolactate synthase (EC 2.2.1.6). Genes: FZEAL_10644 (A0A8H4TYU2)
  2 pyruvate + H(+) = (2S)-2-acetolactate + CO2 [RHEA:25249]
Step 2 of 4: ketol-acid reductoisomerase (NADP(+)) (EC 1.1.1.86); ketol-acid reductoisomerase [NAD(P)(+)] (EC 1.1.1.383). Genes: FZEAL_8375 (A0A8H4UEP2)
  (2R)-2,3-dihydroxy-3-methylbutanoate + NADP(+) = (2S)-2-acetolactate + NADPH + H(+) [RHEA:22068]
  (2R,3R)-2,3-dihydroxy-3-methylpentanoate + NADP(+) = (S)-2-ethyl-2-hydroxy-3-oxobutanoate + NADPH + H(+) [RHEA:13493]
Step 3 of 4: dihydroxy-acid dehydratase (EC 4.2.1.9). Genes: FZEAL_2400 (A0A8H4UQY1)
  (2R)-2,3-dihydroxy-3-methylbutanoate = 3-methyl-2-oxobutanoate + H2O [RHEA:24809]
  (2R,3R)-2,3-dihydroxy-3-methylpentanoate = (S)-3-methyl-2-oxopentanoate + H2O [RHEA:27694]
Step 3 of 4: dihydroxy-acid dehydratase (EC 4.2.1.9). Genes: FZEAL_10246 (A0A8H4U4D2)
  (2R,3R)-2,3-dihydroxy-3-methylpentanoate = (S)-3-methyl-2-oxopentanoate + H2O [RHEA:27694]
  (2R)-2,3-dihydroxy-3-methylbutanoate = 3-methyl-2-oxobutanoate + H2O [RHEA:24809]

Not placed at a step:
Other members. Genes: FZEAL_4297 (A0A8H4UMJ9)
